# Monobactam biosynthesis - Breoghania sp. L-A4
KEGG pathway brn00261
Organism: Breoghania sp. L-A4 (Prokaryotes > Bacteria > Alphaproteobacteria > Breoghania)
Derived from the reference map by orthology, which does not show that the pathway is active here.
Class: Metabolism > Biosynthesis of other secondary metabolites

[Reactions]
* L-Aspartate => 4-Phospho-L-aspartate. ATP + L-Aspartate <=> ADP + 4-Phospho-L-aspartate (R00480, EC 2.7.2.4). Catalysed by aspartate kinase: D1F64_13115, D1F64_20990.
* Sulfate => Adenylyl sulfate. ATP + Sulfate <=> Diphosphate + Adenylyl sulfate (R00529, EC 2.7.7.4). Catalysed by bifunctional enzyme CysN/CysC: cysN (D1F64_22395); sulfate adenylyltransferase subunit 2: cysD (D1F64_22390).
* Pyruvate + L-Aspartate 4-semialdehyde => (2S,4S)-4-Hydroxy-2,3,4,5-tetrahydrodipicolinate. L-Aspartate 4-semialdehyde + Pyruvate <=> (2S,4S)-4-Hydroxy-2,3,4,5-tetrahydrodipicolinate + H2O (R10147, EC 4.3.3.7). Catalysed by 4-hydroxy-tetrahydrodipicolinate synthase: D1F64_09370.

[Other genes on the map]
* D1F64_22495: aspartate-semialdehyde dehydrogenase [K00133; EC 1.2.1.11]
